One subsystem of EMBL GEMs Streptomyces uncialis DCA2648, a genome-scale metabolic model of Streptomyces uncialis DCA2648: 4 reactions and 5 genes.
The model file names no subsystems; reactions are grouped by the subsystem or pathway that their identifiers have in BiGG, VMH, KEGG or MetaCyc, so a group may be only a fragment of its pathway.

reaction | equation | compartment | EC | gene rule | PMID
Adenylate kinase (Inorganic triphosphate) | AMP + Inorganic triphosphate <=> ADP + Diphosphate | cytosol | 2.7.4.3 | WP_073786126.1 or OG711_RS23805 [WP_073792862_1] | -
CMP deaminase | CMP + H+ + H2O => Ammonium + UMP | cytosol | 3.5.4.12 | WP_073782578.1 | -
CTP synthase  NH3 | ATP + Ammonium + UTP => ADP + CTP + 2 H+ + Phosphate | cytosol | 6.3.4.2 | OG711_RS30660 [WP_073792358_1] | -
5-Methylcytosine aminohydrolase | H+ + H2O + 5-Methylcytosine <=> Ammonium + Thymine | cytosol | 3.5.4.1 | WP_073787443.1 | -

Subsystem: Nucleotide Metabolism